Organism: Saccharopolyspora spinosa. Proteins placed by automatic annotation (unreviewed entries).

Member: UDP-glucose--hexose-1-phosphate uridylyltransferase (EC 2.7.7.12). Genes: A8926_1774 (A0A2N3XU16)
  alpha-D-galactose 1-phosphate + UDP-alpha-D-glucose = alpha-D-glucose 1-phosphate + UDP-alpha-D-galactose [RHEA:13989]
Member: UDP-glucose 4-epimerase (EC 5.1.3.2). Genes: A8926_2918 (A0A2N3XX27)
  UDP-alpha-D-glucose = UDP-alpha-D-galactose [RHEA:22168]

Pathway: galactose metabolism (carbohydrate metabolism) in Saccharopolyspora spinosa.
